# C5-Branched dibasic acid metabolism - Intrasporangium calvum
KEGG pathway ica00660
Organism: Intrasporangium calvum (Prokaryotes > Bacteria > Actinomycetota > Intrasporangium)
Genes are placed on KEGG's reference pathway by orthology. The organism may not use every step.
Only part of this genome's gene assignments is listed here.
Class: Metabolism > Carbohydrate metabolism

Isoleucine biosynthesis, pyruvate => 2-oxobutanoate (module M00535, partly present):
1) Pyruvate => (R)-2-Methylmalate. Reaction R07399.
2) (R)-2-Methylmalate <=> 2-Methylmaleate. (R)-2-Methylmalate <=> 2-Methylmaleate + H2O (R03896, EC 4.2.1.35). Catalysed by 3-isopropylmalate/(R)-2-methylmalate dehydratase large subunit: Intca_2331; 3-isopropylmalate/(R)-2-methylmalate dehydratase small subunit: Intca_2330.
3) 2-Methylmaleate <=> D-erythro-3-Methylmalate. 2-Methylmaleate + H2O <=> D-erythro-3-Methylmalate (R03898, EC 4.2.1.35). Catalysed by 3-isopropylmalate/(R)-2-methylmalate dehydratase large subunit: Intca_2331; 3-isopropylmalate/(R)-2-methylmalate dehydratase small subunit: Intca_2330.
4) D-erythro-3-Methylmalate <=> 2-Oxobutanoate. 2-Oxobutanoate + CO2 + NADH + H+ <=> D-erythro-3-Methylmalate + NAD+ (R00994, EC 1.1.1.85). Catalysed by 3-isopropylmalate dehydrogenase: Intca_2356.

Further reactions:
  Pyruvate => (S)-2-Acetolactate. (S)-2-Acetolactate + CO2 <=> 2 Pyruvate (R00226, EC 2.2.1.6). Catalysed by acetolactate synthase I/II/III large subunit: Intca_2043, Intca_2363; acetolactate synthase I/III small subunit: Intca_2362.
  Propanoyl-CoA + Glyoxylate <=> L-erythro-3-Methylmalyl-CoA (R00934, EC 4.1.3.24). Catalysed by malyl-CoA/(S)-citramalyl-CoA lyase: Intca_2587.
  Itaconate <=> Itaconyl-CoA. ATP + Itaconate + CoA <=> ADP + Orthophosphate + Itaconyl-CoA (R02404, EC 6.2.1.5). Catalysed by succinyl-CoA synthetase alpha subunit: Intca_1063; succinyl-CoA synthetase beta subunit: Intca_1062.
  (3S)-Citramalyl-CoA <=> Pyruvate. (3S)-Citramalyl-CoA <=> Acetyl-CoA + Pyruvate (R00237, EC 4.1.3.25). Catalysed by malyl-CoA/(S)-citramalyl-CoA lyase: Intca_2587.
